DUMP biosynthesis in Jimgerdemannia flammicorona

Class: Pyrimidine metabolism. Proteins placed by automatic annotation (unreviewed entries).

Sub-pathway: dUMP from dCTP (dUTP route)
Step 2 of 2: dUTP diphosphatase (EC 3.6.1.23). Genes: BC938DRAFT_478561 (A0A433P573)
  dUTP + H2O = dUMP + diphosphate + H(+) [RHEA:10248]
